Triacylglycerol biosynthesis in Mycolicibacterium fallax

Class: Glycerolipid metabolism. Proteins placed by automatic annotation (unreviewed entries).

Member: diacylglycerol O-acyltransferase (EC 2.3.1.20). Genes: AWC04_18640 (A0A1X1QYS8), AWC04_19250 (A0A1X1QZ32), AWC04_18470 (A0A1X1R0C9), AWC04_15195 (A0A1X1R7A4), AWC04_08865 (A0A1X1REX4), AWC04_09315 (A0A1X1RFI4), AWC04_07485 (A0A1X1RG89), AWC04_06995 (A0A1X1RGA7), AWC04_03920 (A0A1X1RJ57)
  an acyl-CoA + a 1,2-diacyl-sn-glycerol = a triacyl-sn-glycerol + CoA [RHEA:10868]
